Alpha-ribazole biosynthesis in Alkalibaculum bacchi

Class: Nucleoside biosynthesis. Proteins placed by automatic annotation (unreviewed entries).

Sub-pathway: alpha-ribazole from 5,6-dimethylbenzimidazole
Step 1 of 2: nicotinate-nucleotide--dimethylbenzimidazole phosphoribosyltransferase (EC 2.4.2.21). Genes: cobT (DES36_1174, A0A366HZP0), cobT (DES36_10571, A0A366I9S3)
  5,6-dimethylbenzimidazole + nicotinate beta-D-ribonucleotide = alpha-ribazole 5'-phosphate + nicotinate + H(+) [RHEA:11196]
